Organism: Zea mays CML333
Source: MaizeGDB_E2P2_CML333 E2P2 pathway table (computationally predicted pathway/genome database)

Reaction steps:
1. (2E,6E)-farnesyl diphosphate => (E,E)-α-farnesene + diphosphate (EC 4.2.3.46)
   no enzyme is linked to this step in the database
2. (2E,6E)-farnesyl diphosphate => (E)-β-farnesene + diphosphate (EC 4.2.3.47)
   enzyme: beta-farnesene synthase, encoded by Zm00026ab070970, Zm00026ab070980, Zm00026ab417820
3. (2E,6E)-farnesyl diphosphate => (Z,E)-α-farnesene + diphosphate (EC 4.2.3)
   no enzyme is linked to this step in the database
   follows step 1

Genes (3): Zm00026ab070970, Zm00026ab070980, Zm00026ab417820

Pathway name: farnesene biosynthesis

Identifier: PWY-5725
Pathway class: Generation of Precursor Metabolites and Energy; Sesquiterpenoid Biosynthesis
Linked pathways: (2E,6E)-farnesyl diphosphate -> trans, trans-farnesyl diphosphate biosynthesis
Evidence in the reference record: experimental
References: PMID 15918888

Summary (from the reference record of this pathway):
Farnesenes are a group of closely related sesquiterpenoids and occur as α- and β- isomers. The α-farnesene can exist in four isomeric forms, (E,E)-α-farnesene, (E,Z), (Z,Z), and (Z,E)-α-farnesene, of these, the most abundant one is (E,E)-alpha;-farnesene. (E,E)-α-farnesene is produced by a number of plant tissues in response to herbivory, wounding, pathogen and general defense [PMID 15896363] and it is emitted as an attractant in codling moth and is a sex pheromone in mice [PMID 1798765]. There is also evidence for differential levels of α-farnesene emissions from the flowers of various ecotypes of Arabidopsis, but it is unclear whether this is the E,E or E,Z form of the compound [PMID 15918888]. (E)-β-farnesene is regarded as an alarm pheromone of aphids and wild potato (S. barthaultii) releases this compound from its trichomes as a defense against aphids. This compound can also be detected in the set of volatiles emitted from Arabidopsis flowers [PMID 15918888]. Biosynthesis of (E,E)-α-farnesene has been extensively studied in apples as they result in a serious physiological condition called scald, affecting the commercial aspects of fruit storage and saleability [PMID 14740213]. Accumulation of (E,E)-α-farnesene is in the the epidermal and hypodermal cell layers of fruits, and high levels are reported in the epicuticular coating of scald-susceptible apples during the first weeks of storage [PMID 14740213]. Farnesenes are synthesized via the mevalonate pathway I through trans, trans-farnesyl diphosphate biosynthesis and the final rate limiting enzyme (farnesene synthase) converts (2E,6E)-farnesyl diphosphate into farnesene.
